One subsystem of EMBL GEMs Catalinimonas alkaloidigena DSM 25186, a genome-scale metabolic model of Catalinimonas alkaloidigena DSM 25186: 4 reactions and 3 genes.
The model file names no subsystems; reactions are grouped by the subsystem or pathway that their identifiers have in BiGG, VMH, KEGG or MetaCyc, so a group may be only a fragment of its pathway.

reaction | equation | compartment | EC | gene rule | PMID
Alpha-glucuronidase, de-branching xylan | H2O + Xylan (4 backbone units, 1 glcur side chain) <-> D-Glucuronate + Xylotetraose | cytosol | - | WP_089682452.1 | -
Exo-xylosidase | 3 H2O + Xylotetraose <-> 4 D-Xylose | cytosol | - | - | -
Xylanase (endo-acting) (extracellular) | H2O + Xylan (12 backbone units, 3 glcur side chain) -> Xylan (4 backbone units, 1 glcur side chain) + Xylan (8 backbone units, 2 glcur side chain) | extracellular space | - | WP_089681904.1 or WP_089683001.1 | -
Xylanase (endo-acting) (extracellular) | H2O + Xylan (8 backbone units, 2 glcur side chain) -> 2 Xylan (4 backbone units, 1 glcur side chain) | extracellular space | - | WP_089681904.1 or WP_089683001.1 | -

Genes: WP_089682452.1, WP_089681904.1, WP_089683001.1

Subsystem: Xylan Metabolism